Purine and Pyrimidine Biosynthesis in Anaplasma phagocytophilum str HZ
Subsystem of EMBL GEMs Anaplasma phagocytophilum str HZ, a genome-scale metabolic model of Anaplasma phagocytophilum str HZ. It holds 22 reactions and 18 genes.
The model file names no subsystems; reactions are grouped by the subsystem or pathway that their identifiers have in BiGG, VMH, KEGG or MetaCyc, so a group may be only a fragment of its pathway.

- L-Aspartate + GTP + IMP → N6-(1,2-Dicarboxyethyl)-AMP + GDP + 2 H+ + Phosphate in the cytosol. Adenylosuccinate synthase (EC 6.3.4.4), encoded by WP_011450467.1.
- N6-(1,2-Dicarboxyethyl)-AMP ⇌ AMP + Fumarate in the cytosol. Adenylsuccinate lyase (EC 4.3.2.2), encoded by WP_011450959.1.
- (S)-2-[5-Amino-1-(5-phospho-D-ribosyl)imidazole-4-carboxamido]succinate ⇌ 5-Amino-1-(5-Phospho-D-ribosyl)imidazole-4-carboxamide + Fumarate in the cytosol. Adenylosuccinate lyase (EC 4.3.2.2), encoded by WP_011450959.1.
- 10-Formyltetrahydrofolate + 5-Amino-1-(5-Phospho-D-ribosyl)imidazole-4-carboxamide ⇌ 5-Formamido-1-(5-phospho-D-ribosyl)imidazole-4-carboxamide + 5,6,7,8-Tetrahydrofolate in the cytosol. Phosphoribosylaminoimidazolecarboxamide formyltransferase (EC 2.1.2.3), encoded by WP_044108209.1.
- H2O + IMP ⇌ 5-Formamido-1-(5-phospho-D-ribosyl)imidazole-4-carboxamide in the cytosol. IMP cyclohydrolase (EC 3.5.4.10), encoded by WP_044108209.1.
- 10-Formyltetrahydrofolate + N1-(5-Phospho-D-ribosyl)glycinamide ⇌ N2-Formyl-N1-(5-phospho-D-ribosyl)glycinamide + H+ + 5,6,7,8-Tetrahydrofolate in the cytosol. Phosphoribosylglycinamide formyltransferase (EC 2.1.2.2), encoded by WP_011450370.1.
- ATP + N2-Formyl-N1-(5-phospho-D-ribosyl)glycinamide + L-Glutamine + H2O → ADP + 2-(Formamido)-N1-(5-phospho-D-ribosyl)acetamidine + L-Glutamate + H+ + Phosphate in the cytosol. Phosphoribosylformylglycinamidine synthase (EC 6.3.5.3), encoded by WP_011450367.1 or (WP_011450357.1 and WP_011450367.1).
- ATP + 2-(Formamido)-N1-(5-phospho-D-ribosyl)acetamidine → ADP + 5-amino-1-(5-phospho-D-ribosyl)imidazole + 2 H+ + Phosphate in the cytosol. Phosphoribosylaminoimidazole synthase (EC 6.3.3.1), encoded by WP_011450348.1.
- 5-amino-1-(5-phospho-D-ribosyl)imidazole + ATP + Bicarbonate → 5-phosphoribosyl-5-carboxyaminoimidazole + ADP + H+ + Phosphate in the cytosol. Phosphoribosylaminoimidazole carboxylase (EC 6.3.4.18), no gene assigned.
- 5-amino-1-(5-phospho-D-ribosyl)imidazole-4-carboxylate ⇌ 5-phosphoribosyl-5-carboxyaminoimidazole in the cytosol. Phosphoribosylaminoimidazole carboxylase (mutase rxn) (EC 5.4.99.18), encoded by WP_011451303.1.
- L-Aspartate + Carbamoyl phosphate → N-Carbamoyl-L-aspartate + H+ + Phosphate in the cytosol. Aspartate carbamoyltransferase (EC 2.1.3.2), encoded by WP_011450620.1.
- (S)-Dihydroorotate + H2O ⇌ N-Carbamoyl-L-aspartate + H+ in the cytosol. Dihydroorotase (EC 3.5.2.3), encoded by WP_044104069.1.
- ATP + L-Glutamine + H2O + UTP → ADP + CTP + L-Glutamate + 2 H+ + Phosphate in the cytosol. CTP synthase (glutamine) (EC 6.3.4.2), encoded by WP_011450198.1.
- (S)-Dihydroorotate + Menaquinone 8 → Menaquinol 8 + Orotate in the cytosol. Dihydroorotic acid (menaquinone-8), no gene assigned.
- Orotidine 5'-phosphate + Diphosphate ⇌ Orotate + 5-Phospho-alpha-D-ribose 1-diphosphate in the cytosol. Orotate phosphoribosyltransferase (EC 2.4.2.10), encoded by WP_011451219.1.
- L-Glutamine + H2O + 5-Phospho-alpha-D-ribose 1-diphosphate → L-Glutamate + Diphosphate + 5-Phospho-beta-D-ribosylamine in the cytosol. Glutamine phosphoribosyldiphosphate amidotransferase (EC 2.4.2.14), encoded by WP_011451321.1.
- ATP + Glycine + 5-Phospho-beta-D-ribosylamine ⇌ ADP + N1-(5-Phospho-D-ribosyl)glycinamide + H+ + Phosphate in the cytosol. Phosphoribosylglycinamide synthase (EC 6.3.4.13), encoded by WP_011450348.1 or WP_011451147.1.
- H2O + IMP + NAD+ → H+ + NADH + Xanthosine 5'-phosphate in the cytosol. IMP dehydrogenase (EC 1.1.1.205), encoded by WP_011450242.1.
- ATP + Ammonium + Xanthosine 5'-phosphate → AMP + GMP + 2 H+ + Diphosphate in the cytosol. GMP synthase (EC 6.3.5.2), encoded by WP_011451269.1.
- ATP + L-Glutamine + H2O + Xanthosine 5'-phosphate → AMP + L-Glutamate + GMP + 2 H+ + Diphosphate in the cytosol. GMP synthase (EC 6.3.5.2), encoded by WP_011451269.1.
- H+ + Orotidine 5'-phosphate → CO2 + UMP in the cytosol. Orotidine-5'-phosphate decarboxylase (EC 4.1.1.23), encoded by WP_011450643.1.
- 5-amino-1-(5-phospho-D-ribosyl)imidazole-4-carboxylate + L-Aspartate + ATP → (S)-2-[5-Amino-1-(5-phospho-D-ribosyl)imidazole-4-carboxamido]succinate + ADP + H+ + Phosphate in the cytosol. Phosphoribosylaminoimidazolesuccinocarboxamide synthase (EC 6.3.2.6), encoded by WP_011450272.1.

Genes: WP_011450959.1, WP_011450467.1, WP_044108209.1, WP_011451303.1, WP_011450620.1, WP_011450198.1, WP_044104069.1, WP_011450370.1, WP_011451321.1, WP_011451269.1, WP_011450242.1, WP_011450643.1, WP_011451219.1, WP_011450348.1, WP_011451147.1, WP_011450272.1, WP_011450367.1, WP_011450357.1